RNA degradation - Rhodoblastus sp. SSC7
KEGG pathway rhj03018
Organism: Rhodoblastus sp. SSC7 (Prokaryotes > Bacteria > Alphaproteobacteria > Rhodoblastus)
Projected from a reference pathway through KEGG orthologs, so not all of it need apply to this organism.
Only part of this genome's gene assignments is listed here.
Class: Genetic Information Processing > Folding, sorting and degradation

[Genes]
- HZY79_12245: RNA degradosome polyphosphate kinase [K00937; EC 2.7.4.1]
- pnp (HZY79_06680): polyribonucleotide nucleotidyltransferase [K00962; EC 2.7.7.8]
- HZY79_08735: CCA tRNA nucleotidyltransferase [K00970; EC 2.7.7.19]
- eno (HZY79_12375): phosphopyruvate hydratase [K01689; EC 4.2.1.11]
- rho (HZY79_04200): transcription termination factor Rho [K03628]
- recQ (HZY79_03290): DNA helicase RecQ [K03654; EC 5.6.2.4]
- hfq (HZY79_12395): RNA chaperone Hfq [K03666]
- dnaK (HZY79_02855): molecular chaperone DnaK [K04043]
- groL (HZY79_01535): chaperonin GroEL [K04077; EC 5.6.1.7]
- HZY79_13720: DEAD/DEAH box helicase [K11927; EC 5.6.2.7]
- rnr (HZY79_11660): ribonuclease R [K12573; EC 3.1.13.1]
- ppk2 (HZY79_00205): polyphosphate kinase 2 [K22468; EC 2.7.4.34]
- ppk2 (HZY79_10055): polyphosphate kinase 2 [K22468; EC 2.7.4.34]
